Organism: Rhizorhabdus dicambivorans Ndbn-20, genome GCF_002355275.1 (Alphaproteobacteria); 6 of 8 orthologous groups of one pathway present.

- PlsC, 1-acyl-sn-glycerol-3-phosphate acyltransferase (COG0204; EC 2.3.1.51): CMV14_RS00860 (WP_066969121.1, 234 aa), CMV14_RS23485 (WP_066968660.1, 238 aa)
- CdsA, CDP-diglyceride synthetase (COG0575; EC 2.7.7.41): CMV14_RS13430 (WP_066963479.1, 268 aa)
- Cls, Phosphatidylserine/phosphatidylglycerophosphate/cardiolipin synthase (COG1502; EC 2.7.8.8): CMV14_RS11710 (WP_066959064.1, 522 aa), CMV14_RS18265 (WP_021246271.1, 500 aa)
- Psd, Phosphatidylserine decarboxylase (COG0688; EC 4.1.1.65): CMV14_RS13470 (WP_066963457.1, 244 aa)
- PgsA, Phosphatidylglycerophosphate synthase (COG0558; EC 2.7.8.5): CMV14_RS04730 (WP_066968617.1, 183 aa), CMV14_RS22480 (WP_066966716.1, 206 aa)
- PgpB, Membrane-associated phospholipid phosphatase (COG0671; EC 3.1.3.27): CMV14_RS11210 (WP_066958981.1, 210 aa)
Not found in this genome: PlsB (COG2937), PgpA (COG1267)

Pathway or system: Phospholipid biosynthesis.
